Pathway: Cysteine and methionine metabolism - Borrelia afzelii (FLI)
KEGG pathway baf00270
Organism: Borrelia afzelii (FLI) (Prokaryotes > Bacteria > Spirochaetota > Borreliella)
The steps and any description are KEGG's general ones. This genome's genes are matched to them by orthology.
Class: Metabolism > Amino acid metabolism

Cysteine and methionine are sulfur-containing amino acids. Cysteine is synthesized from serine through different pathways in different organism groups. In bacteria and plants, cysteine is converted from serine (via acetylserine) by transfer of hydrogen sulfide. In animals, methionine-derived homocysteine is used as sulfur source and its condensation product with serine (cystathionine) is converted to cysteine. Cysteine is metabolized to pyruvate in multiple routes. Methionine is an essential amino acid, which animals cannot synthesize. In bacteria and plants, methionine is synthesized from aspartate. S-Adenosylmethionine (SAM), synthesized from methionine and ATP, is a methyl group donor in many important transfer reactions including DNA methylation for regulation of gene expression. SAM may also be used to regenerate methionine in the methionine salvage pathway.

[Cysteine biosynthesis, methionine => cysteine (module M00609, partly present)]
Step 1: L-Methionine => S-Adenosyl-L-methionine. Orthophosphate + Diphosphate + S-Adenosyl-L-methionine <=> ATP + L-Methionine + H2O (R00177, EC 2.5.1.6). Catalysed by S-adenosylmethionine synthetase: metK (BAPKO_0385).
Step 2: S-Adenosyl-L-methionine => S-Adenosyl-L-homocysteine. Reaction R10404. No gene is listed for this step.
Step 3: S-Adenosyl-L-homocysteine => S-Ribosyl-L-homocysteine. S-Adenosyl-L-homocysteine + H2O <=> S-Ribosyl-L-homocysteine + Adenine (R00194, EC 3.2.2.9). Catalysed by adenosylhomocysteine nucleosidase: pfs-1 (BAPKO_0384), pfs-2 (BAPKO_0619), BAPKO_3003, BAPKO_3026.
Step 4: S-Ribosyl-L-homocysteine => L-Homocysteine. S-Ribosyl-L-homocysteine <=> (S)-4,5-Dihydroxypentane-2,3-dione + L-Homocysteine (R01291, EC 4.4.1.21). Catalysed by S-ribosylhomocysteine lyase: BAPKO_0386.
Step 5: L-Homocysteine => L-Cystathionine. Reaction R10305. No gene is listed for this step.
Step 6: L-Cystathionine <=> L-Cysteine. Reaction R01001. No gene is listed for this step.

[Further reactions]
* 5'-Methylthioadenosine => 5-Methylthio-D-ribose. 5'-Methylthioadenosine + H2O <=> Adenine + 5-Methylthio-D-ribose (R01401, EC 3.2.2.9). Catalysed by adenosylhomocysteine nucleosidase: pfs-1, pfs-2, BAPKO_3003, BAPKO_3026.
* 5'-Methylthioadenosine => S-Methyl-5-thio-D-ribose 1-phosphate. 5'-Methylthioadenosine + Orthophosphate <=> Adenine + S-Methyl-5-thio-D-ribose 1-phosphate (R01402, EC 2.4.2.28). Catalysed by purine-nucleoside/S-methyl-5'-thioadenosine phosphorylase / adenosine deaminase: BAPKO_0496.
* Mercaptopyruvate => 3-Mercaptolactate. 3-Mercaptolactate + NAD+ <=> Mercaptopyruvate + NADH + H+ (R03104, EC 1.1.1.27). Catalysed by L-lactate dehydrogenase: ldh (BAPKO_0088).

[Compounds on the reference map, across all species]
S-Adenosyl-L-methionine; S-Adenosyl-L-homocysteine; Pyruvate; L-Alanine; L-Aspartate; Glutathione; Sulfate; L-Serine; L-Methionine; Sulfite; L-Cysteine; 2-Oxobutanoate; L-Homocysteine; 5'-Methylthioadenosine; 3-Phospho-D-glycerate; L-Homoserine; Hydrogen sulfide; Methanethiol; L-Aspartate 4-semialdehyde; L-Cystine; L-Cysteate; 3-Sulfino-L-alanine; D-Cysteine; Mercaptopyruvate; O-Acetyl-L-serine; O-Phospho-L-serine; O-Acetyl-L-homoserine; O-Phospho-L-homoserine; O-Succinyl-L-homoserine; S-Adenosylmethioninamine; 4-Methylthio-2-oxobutanoic acid; 1-Aminocyclopropane-1-carboxylate; L-Homocystine; Thiocysteine; Dehydroalanine; L-Cystathionine; (S)-2-Aminobutanoate; L-Methionine S-oxide; 4-Phospho-L-aspartate; 5-Methylthio-D-ribose; N-Formylmethionine; 3-Phosphonooxypyruvate; S-Inosyl-L-homocysteine; S-Ribosyl-L-homocysteine; S-Methyl-5-thio-D-ribose 1-phosphate; S-Methyl-5-thio-D-ribulose 1-phosphate; Nicotianamine; Aminoacyl-L-methionine; S-Glutathionyl-L-cysteine; 3-Sulfinylpyruvate; 3-Sulfopyruvate; 3-Mercaptolactate; S-Sulfo-L-cysteine; Ethylene; 3-(Methylthio)propanoate; Sulfur dioxide; 1-Deoxy-D-xylulose 5-phosphate; HSO3-; (S)-3-Sulfolactate; (2R)-3-Sulfolactate; 1,2-Dihydroxy-5-(methylthio)pent-1-en-3-one; 2,3-Diketo-5-methylthiopentyl-1-phosphate; 2-Hydroxy-3-keto-5-methylthiopentenyl-1-phosphate; N-Acyl-L-homoserine lactone; 5'-S-Methyl-5'-thioinosine; gamma-L-Glutamyl-L-2-aminobutyrate; Ophthalmate; S-Methyl-1-thio-D-xylulose 5-phosphate

[Related pathways]
* Glycolysis / Gluconeogenesis; Glycine, serine and threonine metabolism; Taurine and hypotaurine metabolism; Glutathione metabolism; Pyruvate metabolism; Propanoate metabolism; Pantothenate and CoA biosynthesis; Terpenoid backbone biosynthesis; Sulfur metabolism
